Organism: Hordeum vulgare
Source: MapMan bin assignment (PLAZA 5.0)

Genes assigned to this bin (15):
Horvu_MOREX_7H01G275900, Horvu_MOREX_4H01G012200, Horvu_MOREX_4H01G471900, Horvu_MOREX_5H01G651000, Horvu_MOREX_4H01G471500, Horvu_MOREX_2H01G045500, Horvu_MOREX_5H01G650600, Horvu_MOREX_5H01G698300, Horvu_MOREX_Un01G078700, Horvu_MOREX_4H01G471800, Horvu_MOREX_4H01G471700, Horvu_MOREX_4H01G472000, Horvu_MOREX_4H01G495300, Horvu_MOREX_4H01G475600, Horvu_MOREX_6H01G346400

MapMan bin: Nutrient uptake > phosphorus assimilation > phosphate uptake > phosphate transporter (PHT1)
Identifier: 25.3.2.1
Parent bin: Nutrient uptake > phosphorus assimilation > phosphate uptake
